One subsystem of EMBL GEMs Lactobacillus composti DSM 18527 JCM 14202, a genome-scale metabolic model of Lactobacillus composti DSM 18527 JCM 14202: 3 reactions and 3 genes.
The model file names no subsystems; reactions are grouped by the subsystem or pathway that their identifiers have in BiGG, VMH, KEGG or MetaCyc, so a group may be only a fragment of its pathway.

reaction | equation | compartment | EC | gene rule | PMID
Dihydroneopterin aldolase | Dihydroneopterin → Glycolaldehyde + 2 Amino 4 hydroxy 6 hydroxymethyl 7 8 dihydropteridine | cytosol | - | WP_035455313.1 or WP_035455315.1 | -
Dihydropteroate synthase | 4-Aminobenzoate + 2 Amino 4 hydroxy 6 hydroxymethyl 7 8 dihydropteridine → Dihydropteroate + H2O | cytosol | - | WP_052004965.1 | -
PABB | Chorismate + Ammonium → 4-amino-4-deoxychorismate + H2O | cytosol | 2.6.1.85 | - | -

Subsystem: Folate biosynthesis